Organism: Henriciella algicola. Proteins placed by automatic annotation (unreviewed entries).

Member: trehalose-phosphatase (EC 3.1.3.12). Genes: otsB (D1222_01780, A0A399RL61)
  alpha,alpha-trehalose 6-phosphate + H2O = alpha,alpha-trehalose + phosphate [RHEA:23420]

Pathway: trehalose biosynthesis (glycan biosynthesis) in Henriciella algicola.
